Phenylalanine, tyrosine and tryptophan biosynthesis - Marinobacterium sp. LSUCC0821
KEGG pathway marl00400
Organism: Marinobacterium sp. LSUCC0821 (Prokaryotes > Bacteria > other Gammaproteobacteria > Marinobacterium)
The steps and any description are KEGG's general ones. This genome's genes are matched to them by orthology.
Only part of this genome's gene assignments is listed here.
Class: Metabolism > Amino acid metabolism

## Shikimate pathway, phosphoenolpyruvate + erythrose-4P => chorismate (module M00022, complete in this genome)
1. Phosphoenolpyruvate + D-Erythrose 4-phosphate => 2-Dehydro-3-deoxy-D-arabino-heptonate 7-phosphate. Phosphoenolpyruvate + D-Erythrose 4-phosphate + H2O <=> 2-Dehydro-3-deoxy-D-arabino-heptonate 7-phosphate + Orthophosphate (R01826, EC 2.5.1.54). Catalysed by 3-deoxy-7-phosphoheptulonate synthase: HH196_01655, HH196_04105.
2. 2-Dehydro-3-deoxy-D-arabino-heptonate 7-phosphate => 3-Dehydroquinate. 2-Dehydro-3-deoxy-D-arabino-heptonate 7-phosphate <=> 3-Dehydroquinate + Orthophosphate (R03083, EC 4.2.3.4). Catalysed by 3-dehydroquinate synthase: aroB (HH196_09910).
3. 3-Dehydroquinate <=> 3-Dehydroshikimate. 3-Dehydroquinate <=> 3-Dehydroshikimate + H2O (R03084, EC 4.2.1.10). Catalysed by 3-dehydroquinate dehydratase II: HH196_10125.
4. 3-Dehydroshikimate <=> Shikimate. Shikimate + NADP+ <=> 3-Dehydroshikimate + NADPH + H+ (R02413, EC 1.1.1.25). Catalysed by shikimate dehydrogenase: aroE (HH196_09095).
5. Shikimate => Shikimate 3-phosphate. ATP + Shikimate <=> ADP + Shikimate 3-phosphate (R02412, EC 2.7.1.71). Catalysed by shikimate kinase: aroK (HH196_09905).
6. Shikimate 3-phosphate <=> 5-O-(1-Carboxyvinyl)-3-phosphoshikimate. Phosphoenolpyruvate + Shikimate 3-phosphate <=> Orthophosphate + 5-O-(1-Carboxyvinyl)-3-phosphoshikimate (R03460, EC 2.5.1.19). Catalysed by 3-phosphoshikimate 1-carboxyvinyltransferase: aroA (HH196_02200); cyclohexadieny/prephenate dehydrogenase / 3-phosphoshikimate 1-carboxyvinyltransferase: HH196_06015.
7. 5-O-(1-Carboxyvinyl)-3-phosphoshikimate => Chorismate. 5-O-(1-Carboxyvinyl)-3-phosphoshikimate <=> Chorismate + Orthophosphate (R01714, EC 4.2.3.5). Catalysed by chorismate synthase: aroC (HH196_04330).

## Tryptophan biosynthesis, chorismate => tryptophan (module M00023, complete in this genome)
1. Chorismate => Anthranilate. Chorismate + Ammonia <=> Anthranilate + Pyruvate + H2O (R00985, EC 4.1.3.27). Catalysed by anthranilate synthase component I: HH196_03550; anthranilate synthase component II: HH196_03555. Alternatively: Chorismate + L-Glutamine <=> Anthranilate + Pyruvate + L-Glutamate (R00986, EC 4.1.3.27). Catalysed by anthranilate synthase component I: HH196_03550; anthranilate synthase component II: HH196_03555.
2. Anthranilate <=> N-(5-Phospho-D-ribosyl)anthranilate. N-(5-Phospho-D-ribosyl)anthranilate + Diphosphate <=> Anthranilate + 5-Phospho-alpha-D-ribose 1-diphosphate (R01073, EC 2.4.2.18). Catalysed by anthranilate phosphoribosyltransferase: trpD (HH196_06600).
3. N-(5-Phospho-D-ribosyl)anthranilate <=> 1-(2-Carboxyphenylamino)-1-deoxy-D-ribulose 5-phosphate (R03509, EC 5.3.1.24). Catalysed by phosphoribosylanthranilate isomerase: HH196_04215.
4. 1-(2-Carboxyphenylamino)-1-deoxy-D-ribulose 5-phosphate <=> Indoleglycerol phosphate. 1-(2-Carboxyphenylamino)-1-deoxy-D-ribulose 5-phosphate <=> Indoleglycerol phosphate + CO2 + H2O (R03508, EC 4.1.1.48). Catalysed by indole-3-glycerol phosphate synthase: trpC (HH196_06595).
5. Indoleglycerol phosphate <=> L-Tryptophan. L-Serine + Indoleglycerol phosphate <=> L-Tryptophan + D-Glyceraldehyde 3-phosphate + H2O (R02722, EC 4.2.1.20). Catalysed by tryptophan synthase alpha chain: HH196_04205; tryptophan synthase beta chain: trpB (HH196_04210).

## Further reactions
Prephenate => Phenylpyruvate. Prephenate <=> Phenylpyruvate + H2O + CO2 (R01373, EC 4.2.1.51). Catalysed by prephenate dehydratase: HH196_04810.
Phenylpyruvate <=> L-Phenylalanine. L-Phenylalanine + 2-Oxoglutarate <=> Phenylpyruvate + L-Glutamate (R00694, EC 2.6.1.1, 2.6.1.9). Catalysed by aspartate aminotransferase: HH196_02790; histidinol-phosphate aminotransferase: HH196_03860, HH196_06020.
Prephenate <=> 3-(4-Hydroxyphenyl)pyruvate. Prephenate + NAD+ <=> 3-(4-Hydroxyphenyl)pyruvate + CO2 + NADH + H+ (R01728, EC 1.3.1.12). Catalysed by cyclohexadieny/prephenate dehydrogenase / 3-phosphoshikimate 1-carboxyvinyltransferase: HH196_06015.
3-(4-Hydroxyphenyl)pyruvate <=> L-Tyrosine. L-Tyrosine + 2-Oxoglutarate <=> 3-(4-Hydroxyphenyl)pyruvate + L-Glutamate (R00734, EC 2.6.1.1, 2.6.1.9). Catalysed by aspartate aminotransferase: HH196_02790; histidinol-phosphate aminotransferase: HH196_03860, HH196_06020.
L-Arogenate => L-Tyrosine. L-Arogenate + NAD+ <=> L-Tyrosine + CO2 + NADH + H+ (R00732, EC 1.3.1.43). Catalysed by cyclohexadieny/prephenate dehydrogenase / 3-phosphoshikimate 1-carboxyvinyltransferase: HH196_06015.
L-Arogenate => L-Phenylalanine. L-Arogenate <=> L-Phenylalanine + H2O + CO2 (R00691, EC 4.2.1.51). Catalysed by prephenate dehydratase: HH196_04810.
3-Dehydroshikimate => 3,4-Dihydroxybenzoate. 3-Dehydroshikimate <=> 3,4-Dihydroxybenzoate + H2O (R01627, EC 4.2.1.118). Catalysed by 3-dehydroshikimate dehydratase: HH196_10230.
Indoleglycerol phosphate <=> Indole. Indoleglycerol phosphate <=> Indole + D-Glyceraldehyde 3-phosphate (R02340, EC 4.2.1.20). Catalysed by tryptophan synthase alpha chain: HH196_04205; tryptophan synthase beta chain: trpB.
Indole => L-Tryptophan. L-Serine + Indole <=> L-Tryptophan + H2O (R00674, EC 4.2.1.20). Catalysed by tryptophan synthase alpha chain: HH196_04205; tryptophan synthase beta chain: trpB.

## Modules complete in this genome
Shikimate pathway, phosphoenolpyruvate + erythrose-4P => chorismate (M00022)
Tryptophan biosynthesis, chorismate => tryptophan (M00023)
